Protein lipoylation via exogenous pathway in Candida maltosa Xu316

Class: Protein modification. Proteins placed by automatic annotation (unreviewed entries).

Sub-pathway: protein N(6)-(lipoyl)lysine from lipoate
Step 1 of 2: lipoate--protein ligase (EC 6.3.1.20). Genes: G210_4720 (M3K620)
  L-lysyl-[lipoyl-carrier protein] + (R)-lipoate + ATP = N(6)-[(R)-lipoyl]-L-lysyl-[lipoyl-carrier protein] + AMP + diphosphate + H(+) [RHEA:49288]
